Photobacterium_phosphoreum_MAG_03_testmultiplegenomes (TheMEMOLab/SalmonMicrobialGenomeAtlas_SMGA): Purine synthesis
Organism: Photobacterium phosphoreum
15 reactions and 18 genes.

1. adenylsuccinate lyase (ADSL1r), EC 4.3.2.2
   N6-(1,2-Dicarboxyethyl)-AMP ⇌ AMP + Fumarate  (cytosol)
   Genes: Photobacterium_phosphoreum_MAG_03__testmultiplegenomes.RAST.CDS.2123 or Photobacterium_phosphoreum_MAG_03__testmultiplegenomes.RAST.CDS.2123

2. adenylosuccinate lyase (ADSL2r), EC 4.3.2.2
   (S)-2-[5-Amino-1-(5-phospho-D-ribosyl)imidazole-4-carboxamido]succinate ⇌ 5-Amino-1-(5-Phospho-D-ribosyl)imidazole-4-carboxamide + Fumarate  (cytosol)
   Genes: Photobacterium_phosphoreum_MAG_03__testmultiplegenomes.RAST.CDS.2123

3. Phosphoribosylaminoimidazolecarboxamide Formyltransferase (AICART), EC 2.1.2.3
   10-Formyltetrahydrofolate + 5-Amino-1-(5-Phospho-D-ribosyl)imidazole-4-carboxamide ⇌ 5-Formamido-1-(5-phospho-D-ribosyl)imidazole-4-carboxamide + 5,6,7,8-Tetrahydrofolate  (cytosol)
   Genes: Photobacterium_phosphoreum_MAG_03__testmultiplegenomes.RAST.CDS.483 or Photobacterium_phosphoreum_MAG_03__testmultiplegenomes.RAST.CDS.1815 or Photobacterium_phosphoreum_MAG_03__testmultiplegenomes.RAST.CDS.340

4. IMP Cyclohydrolase (IMPC), EC 2.1.2.3, 3.5.4.10
   Water + IMP ⇌ 5-Formamido-1-(5-phospho-D-ribosyl)imidazole-4-carboxamide  (cytosol)
   Genes: Photobacterium_phosphoreum_MAG_03__testmultiplegenomes.RAST.CDS.483 or Photobacterium_phosphoreum_MAG_03__testmultiplegenomes.RAST.CDS.340 or Photobacterium_phosphoreum_MAG_03__testmultiplegenomes.RAST.CDS.1815

5. 1-(5-Phosphoribosyl)-5-amino-4-imidazolecarboxamide:pyrophosphate phosphoribosyltransferase (AICAMPRT)
   5-Amino-4-imidazolecarboxyamide + 5-Phospho-alpha-D-ribose 1-diphosphate → 5-Amino-1-(5-Phospho-D-ribosyl)imidazole-4-carboxamide + proton + Diphosphate  (cytosol)
   Genes: Photobacterium_phosphoreum_MAG_03__testmultiplegenomes.RAST.CDS.3384

6. phosphoribosylaminoimidazole carboxylase (mutase rxn) (AIRC3), EC 5.4.99.18
   5-amino-1-(5-phospho-D-ribosyl)imidazole-4-carboxylate ⇌ 5-phosphoribosyl-5-carboxyaminoimidazole  (cytosol)
   Genes: Photobacterium_phosphoreum_MAG_03__testmultiplegenomes.RAST.CDS.1938

7. Glutamine Phosphoribosyldiphosphate Amidotransferase (GLUPRT), EC 2.4.2.14
   L-glutamine + Water + 5-Phospho-alpha-D-ribose 1-diphosphate → L-glutamate + Diphosphate + 5-Phospho-beta-D-ribosylamine  (cytosol)
   Genes: Photobacterium_phosphoreum_MAG_03__testmultiplegenomes.RAST.CDS.3124

8. phosphoribosylglycinamide synthetase (PRAGS)
   ATP + Glycine + 5-Phospho-beta-D-ribosylamine → ADP + N1-(5-Phospho-D-ribosyl)glycinamide + proton + hydrogenphosphate  (cytosol)
   Genes: Photobacterium_phosphoreum_MAG_03__testmultiplegenomes.RAST.CDS.1814

9. phosphoribosylglycinamide formyltransferase, irreversible (GARFTi)
   10-Formyltetrahydrofolate + N1-(5-Phospho-D-ribosyl)glycinamide → N2-Formyl-N1-(5-phospho-D-ribosyl)glycinamide + proton + 5,6,7,8-Tetrahydrofolate  (cytosol)
   Genes: Photobacterium_phosphoreum_MAG_03__testmultiplegenomes.RAST.CDS.4404

10. Phosphoribosylformylglycinamidine Synthase (PRFGS), EC 6.3.5.3
   ATP + N2-Formyl-N1-(5-phospho-D-ribosyl)glycinamide + L-glutamine + Water → ADP + 2-(Formamido)-N1-(5-phospho-D-ribosyl)acetamidine + L-glutamate + proton + hydrogenphosphate  (cytosol)
   Genes: Photobacterium_phosphoreum_MAG_03__testmultiplegenomes.RAST.CDS.3168 and Photobacterium_phosphoreum_MAG_03__testmultiplegenomes.RAST.CDS.3168

11. phosphoribosylaminoimidazole synthase (PRAIS), EC 6.3.3.1
   ATP + 2-(Formamido)-N1-(5-phospho-D-ribosyl)acetamidine → ADP + 5-amino-1-(5-phospho-D-ribosyl)imidazole + 2 proton + hydrogenphosphate  (cytosol)
   Genes: Photobacterium_phosphoreum_MAG_03__testmultiplegenomes.RAST.CDS.4405

12. phosphoribosylaminoimidazole carboxylase (AIRC2), EC 6.3.4.18
   5-amino-1-(5-phospho-D-ribosyl)imidazole + ATP + Bicarbonate → 5-phosphoribosyl-5-carboxyaminoimidazole + ADP + proton + hydrogenphosphate  (cytosol)
   Genes: Photobacterium_phosphoreum_MAG_03__testmultiplegenomes.RAST.CDS.1937 or Photobacterium_phosphoreum_MAG_03__testmultiplegenomes.RAST.CDS.539 or Photobacterium_phosphoreum_MAG_03__testmultiplegenomes.RAST.CDS.733

13. GAR transformylase-T (GART), EC 2.1.2, 2.1.2.-
   ATP + Formate + N1-(5-Phospho-D-ribosyl)glycinamide → ADP + N2-Formyl-N1-(5-phospho-D-ribosyl)glycinamide + proton + hydrogenphosphate  (cytosol)
   Genes: Photobacterium_phosphoreum_MAG_03__testmultiplegenomes.RAST.CDS.1448

14. Insosine Kinase (INSK), EC 2.7.1.73
   ATP + Inosine → ADP + proton + IMP  (cytosol)
   Genes: Photobacterium_phosphoreum_MAG_03__testmultiplegenomes.RAST.CDS.3811 or Photobacterium_phosphoreum_MAG_03__testmultiplegenomes.RAST.CDS.3393

15. phosphoribosylaminoimidazolesuccinocarboxamide synthase (PRASCSi), EC 6.3.2.6
   5-amino-1-(5-phospho-D-ribosyl)imidazole-4-carboxylate + L-aspartate + ATP → (S)-2-[5-Amino-1-(5-phospho-D-ribosyl)imidazole-4-carboxamido]succinate + ADP + proton + hydrogenphosphate  (cytosol)
   Genes: Photobacterium_phosphoreum_MAG_03__testmultiplegenomes.RAST.CDS.3873